Pathway: Monobactam biosynthesis - Oceanicaulis alexandrii
KEGG pathway oax00261
Organism: Oceanicaulis alexandrii (Prokaryotes > Bacteria > Alphaproteobacteria > Oceanicaulis)
Derived from the reference map by orthology, which does not show that the pathway is active here.
Only part of this genome's gene assignments is listed here.
Class: Metabolism > Biosynthesis of other secondary metabolites

Monobactams are beta-lactam antibiotics containing a monocyclic beta-lactam nucleus, which is structurally different from penicillin and cephalosporin core structures with another fused ring. This diagram shows biosynthesis of nocardicin A, a naturally occurring monobactam, via the pentapeptide formed by condensation of L-4-hydroxyphenylglycine (L-pHPG), L-arginine and L-serine. Other naturally occurring monobactams are also shown but the biosynthetic pathway is not yet fully characterized. Sulfazecin and other 3-aminomonobactamic acid derivatives are derived from serine or threonine, and tabtoxinine-beta-lactam is a phytotoxin. Aztreonam, a synthetic monobactam originally isolated as SQ 26,180 from Chromobacterium violaceum, is the first clinically used monobactam.

Reactions
L-Aspartate => 4-Phospho-L-aspartate. ATP + L-Aspartate <=> ADP + 4-Phospho-L-aspartate (R00480, EC 2.7.2.4). Catalysed by aspartate kinase: ABWI01_11780; bifunctional diaminopimelate decarboxylase / aspartate kinase: ABWI01_05815.
Sulfate => Adenylyl sulfate. ATP + Sulfate <=> Diphosphate + Adenylyl sulfate (R00529, EC 2.7.7.4). Catalysed by bifunctional enzyme CysN/CysC: cysN (ABWI01_10875); sulfate adenylyltransferase subunit 2: cysD (ABWI01_10870).
Pyruvate + L-Aspartate 4-semialdehyde => (2S,4S)-4-Hydroxy-2,3,4,5-tetrahydrodipicolinate. L-Aspartate 4-semialdehyde + Pyruvate <=> (2S,4S)-4-Hydroxy-2,3,4,5-tetrahydrodipicolinate + H2O (R10147, EC 4.3.3.7). Catalysed by 4-hydroxy-tetrahydrodipicolinate synthase: dapA (ABWI01_01835).
(2S,4S)-4-Hydroxy-2,3,4,5-tetrahydrodipicolinate => 2,3,4,5-Tetrahydrodipicolinate. 2,3,4,5-Tetrahydrodipicolinate + NAD+ + H2O <=> (2S,4S)-4-Hydroxy-2,3,4,5-tetrahydrodipicolinate + NADH + H+ (R04198, EC 1.17.1.8). Catalysed by 4-hydroxy-tetrahydrodipicolinate reductase: dapB (ABWI01_08410).
(2S,4S)-4-Hydroxy-2,3,4,5-tetrahydrodipicolinate => 2,3,4,5-Tetrahydrodipicolinate. 2,3,4,5-Tetrahydrodipicolinate + NADP+ + H2O <=> (2S,4S)-4-Hydroxy-2,3,4,5-tetrahydrodipicolinate + NADPH + H+ (R04199, EC 1.17.1.8). Catalysed by 4-hydroxy-tetrahydrodipicolinate reductase: dapB.

Other genes on the map
ABWI01_09615: aspartate-semialdehyde dehydrogenase [K00133; EC 1.2.1.11]
